Maltase-glucoamylase, intestinal (Lysosomal alpha-glucosidase, GAA, UniProt Q9MYM4)

Organism: Bos taurus
EC: 3.2.1.20

Reactions catalysed
4 α-D-Glucose => Glycogen
Dextrin => 3 α-D-Glucose
D-Maltose => 2 α-D-Glucose

Function
Essential for the degradation of glycogen in lysosomes (PubMed:10723725). Has highest activity on alpha-1,4-linked glycosidic linkages, but can also hydrolyze alpha-1,6-linked glucans.